Organism: Inhella inkyongensis. Proteins placed by automatic annotation (unreviewed entries).

Sub-pathway: L-glutamate 5-semialdehyde from L-glutamate
Step 1 of 2: glutamate 5-kinase (EC 2.7.2.11). Genes: proB (HNQ51_000628, A0A840RZC0)
  L-glutamate + ATP = L-glutamyl 5-phosphate + ADP [RHEA:14877]
Step 2 of 2: glutamate-5-semialdehyde dehydrogenase (EC 1.2.1.41). Genes: proA (HNQ51_000262, A0A840S351)
  L-glutamate 5-semialdehyde + phosphate + NADP(+) = L-glutamyl 5-phosphate + NADPH + H(+) [RHEA:19541]

Sub-pathway: L-proline from L-glutamate 5-semialdehyde
Step 1 of 1: pyrroline-5-carboxylate reductase (EC 1.5.1.2). Genes: proC (HNQ51_002227, A0A840S5X5)
  L-proline + NADP(+) = (S)-1-pyrroline-5-carboxylate + NADPH + 2 H(+) [RHEA:14109]
  L-proline + NAD(+) = (S)-1-pyrroline-5-carboxylate + NADH + 2 H(+) [RHEA:14105]

Pathway: L-proline biosynthesis (amino-acid biosynthesis) in Inhella inkyongensis.
